Pathway: D-Amino acid metabolism - Burkholderia diffusa
KEGG pathway bdf00470
Organism: Burkholderia diffusa (Prokaryotes > Bacteria > Betaproteobacteria > Burkholderia)
Derived from the reference map by orthology, which does not show that the pathway is active here.
Class: Metabolism > Metabolism of other amino acids

Hydroxyproline degradation, trans-4-hydroxy-L-proline => 2-oxoglutarate (module M00948, complete in this genome)
Step 1: Hydroxyproline <=> cis-4-Hydroxy-D-proline (R03296, EC 5.1.1.8). Catalysed by 4-hydroxyproline epimerase: WI26_19420.
Step 2: cis-4-Hydroxy-D-proline => 1-Pyrroline-4-hydroxy-2-carboxylate. cis-4-Hydroxy-D-proline + Acceptor <=> 1-Pyrroline-4-hydroxy-2-carboxylate + Reduced acceptor (R11428, EC 1.5.99.-). Catalysed by D-hydroxyproline dehydrogenase subunit beta: WI26_19425; D-hydroxyproline dehydrogenase subunit alpha: WI26_19435; D-hydroxyproline dehydrogenase subunit gamma: WI26_19430.
Step 3: 1-Pyrroline-4-hydroxy-2-carboxylate => 2,5-Dioxopentanoate. 1-Pyrroline-4-hydroxy-2-carboxylate + H2O <=> 2,5-Dioxopentanoate + Ammonia (R02280, EC 3.5.4.22). Catalysed by 1-pyrroline-4-hydroxy-2-carboxylate deaminase: WI26_29595.
Step 4: 2,5-Dioxopentanoate => 2-Oxoglutarate. 2,5-Dioxopentanoate + NADP+ + H2O <=> 2-Oxoglutarate + NADPH + H+ (R00264, EC 1.2.1.26). Catalysed by 2,5-dioxopentanoate dehydrogenase: WI26_19400, WI26_25390.

D-Arginine racemization, D-arginine => L-arginine (module M00947, partly present)
Step 1: D-Arginine => 5-Guanidino-2-oxopentanoate. Reaction R11018. No gene is listed for this step.
Step 2: 5-Guanidino-2-oxopentanoate => L-Arginine. 5-Guanidino-2-oxopentanoate + NADH + H+ + Ammonia <=> L-Arginine + NAD+ + H2O (R11031, EC 1.4.1.25). Catalysed by L-arginine dehydrogenase: WI26_03730. Alternatively: 5-Guanidino-2-oxopentanoate + NADPH + H+ + Ammonia <=> L-Arginine + NADP+ + H2O (R11032, EC 1.4.1.25). Catalysed by L-arginine dehydrogenase: WI26_03730.

Further reactions
- D-Ornithine <=> 5-Amino-2-oxopentanoic acid. D-Ornithine + 2-Oxo acid <=> 5-Amino-2-oxopentanoic acid + D-Amino acid (R02459, EC 2.6.1.21). Catalysed by D-alanine transaminase: WI26_13955.
- D-Arginine <=> 5-Guanidino-2-oxopentanoate. D-Arginine + 2-Oxo acid <=> 5-Guanidino-2-oxopentanoate + D-Amino acid (R02924, EC 2.6.1.21). Catalysed by D-alanine transaminase: WI26_13955.
- L-Arginine <=> D-Arginine (R00567, EC 5.1.1.10). Catalysed by amino-acid racemase: WI26_10235.
- L-Alanine <=> D-Alanine (R00401, EC 5.1.1.1). Catalysed by alanine racemase: WI26_09675, WI26_19135.
- D-Alanine <=> Pyruvate. D-Alanine + 2-Oxoglutarate <=> Pyruvate + D-Glutamate (R01148, EC 2.6.1.21). Catalysed by D-alanine transaminase: WI26_13955.
- D-Alanine => D-Alanyl-D-alanine. ATP + 2 D-Alanine <=> ADP + Orthophosphate + D-Alanyl-D-alanine (R01150, EC 6.3.2.4). Catalysed by D-alanine-D-alanine ligase: WI26_02350.
- D-Alanine <=> Pyruvate. D-Amino acid + Pyruvate <=> 2-Oxo acid + D-Alanine (R01344, EC 2.6.1.21). Catalysed by D-alanine transaminase: WI26_13955.
- L-Glutamine <=> D-Glutamine (R00579, EC 5.1.1.10). Catalysed by amino-acid racemase: WI26_10235.
- D-Glutamine => D-Glutamate. D-Glutamine + H2O <=> D-Glutamate + Ammonia (R01579, EC 3.5.1.2). Catalysed by glutaminase: WI26_23770.
- D-Glutamate => UDP-N-acetylmuramoyl-L-alanyl-D-glutamate. ATP + UDP-N-acetylmuramoyl-L-alanine + D-Glutamate <=> ADP + Orthophosphate + UDP-N-acetylmuramoyl-L-alanyl-D-glutamate (R02783, EC 6.3.2.9). Catalysed by UDP-N-acetylmuramoylalanine--D-glutamate ligase: WI26_02330.
- L-Glutamate <=> D-Glutamate (R00260, EC 5.1.1.3). Catalysed by glutamate racemase: WI26_10605.
- L-Serine <=> D-Serine (R00589, EC 5.1.1.10). Catalysed by amino-acid racemase: WI26_10235.
- D-Serine <=> Pyruvate. D-Serine <=> Pyruvate + Ammonia (R00221, EC 4.3.1.18). Catalysed by D-serine dehydratase: WI26_13220.
- L-Ornithine <=> D-Ornithine (R00672, EC 5.1.1.10). Catalysed by amino-acid racemase: WI26_10235.
- D-Phenylalanine => Phenylpyruvate. D-Phenylalanine + H2O + Quinone <=> Phenylpyruvate + Ammonia + Hydroquinone (R01374, EC 1.4.5.1). Catalysed by D-amino-acid dehydrogenase: WI26_04835.
- D-Phenylalanine <=> Phenylpyruvate. D-Phenylalanine + 2-Oxoglutarate <=> Phenylpyruvate + D-Glutamate (R01582, EC 2.6.1.21). Catalysed by D-alanine transaminase: WI26_13955.
- L-Cysteine <=> D-Cysteine (R00903, EC 5.1.1.10). Catalysed by amino-acid racemase: WI26_10235.
- L-Proline <=> D-Proline (R01255, EC 5.1.1.4). Catalysed by proline racemase: WI26_20380.
- LL-2,6-Diaminoheptanedioate <=> meso-2,6-Diaminoheptanedioate (R02735, EC 5.1.1.7). Catalysed by diaminopimelate epimerase: WI26_14940.
- meso-2,6-Diaminoheptanedioate => L-Lysine. meso-2,6-Diaminoheptanedioate <=> L-Lysine + CO2 (R00451, EC 4.1.1.20). Catalysed by diaminopimelate decarboxylase: WI26_23525.
- L-Lysine <=> D-Lysine (R00460, EC 5.1.1.10). Catalysed by amino-acid racemase: WI26_10235.
- D-Lysine => 6-Amino-2-oxohexanoate. D-Lysine + 2-Oxo acid <=> 6-Amino-2-oxohexanoate + D-Amino acid (R02851, EC 2.6.1.21). Catalysed by D-alanine transaminase: WI26_13955.

Modules complete in this genome
- Hydroxyproline degradation, trans-4-hydroxy-L-proline => 2-oxoglutarate (M00948)
